A KEGG organism pathway
Organism: Thermoanaerobacter pseudethanolicus (Prokaryotes > Bacteria > Clostridia > Thermoanaerobacter)
Genes are placed on KEGG's reference pathway by orthology. The organism may not use every step.

Reaction sequence 1 (genes listed for only part of it)
1) 3-Phospho-D-glycerate => 3-Phosphonooxypyruvate. 3-Phospho-D-glycerate + NAD+ <=> 3-Phosphonooxypyruvate + NADH + H+ (R01513, EC 1.1.1.95). Catalysed by D-3-phosphoglycerate dehydrogenase / 2-oxoglutarate reductase: Teth39_0145, Teth39_1970, Teth39_2078.
2) 3-Phosphonooxypyruvate => O-Phospho-L-serine. Reaction R04173. No gene is listed for this step.
3) O-Phospho-L-serine => L-Serine. O-Phospho-L-serine + H2O <=> L-Serine + Orthophosphate (R00582, EC 3.1.3.3). Catalysed by phosphoserine phosphatase: Teth39_1163.

Reaction sequence 2 (genes listed for only part of it)
1) D-Ribulose 5-phosphate + Formaldehyde => D-arabino-Hex-3-ulose 6-phosphate. Reaction R05338. No gene is listed for this step.
2) D-arabino-Hex-3-ulose 6-phosphate => D-Fructose 6-phosphate. Reaction R05339. No gene is listed for this step.
3) D-Fructose 6-phosphate => D-Fructose 1,6-bisphosphate. ATP + D-Fructose 6-phosphate <=> ADP + D-Fructose 1,6-bisphosphate (R00756, EC 2.7.1.11). Catalysed by 6-phosphofructokinase 1: Teth39_0683; ATP-dependent phosphofructokinase / diphosphate-dependent phosphofructokinase: Teth39_0494.
4) D-Fructose 1,6-bisphosphate <=> D-Glyceraldehyde 3-phosphate. D-Fructose 1,6-bisphosphate <=> Glycerone phosphate + D-Glyceraldehyde 3-phosphate (R01068, EC 4.1.2.13). Catalysed by fructose 1,6-bisphosphate aldolase/phosphatase: Teth39_1992; fructose-bisphosphate aldolase, class II: Teth39_2115.

Further reactions
- Glycine => L-Serine. 5,10-Methylenetetrahydrofolate + Glycine + H2O <=> Tetrahydrofolate + L-Serine (R00945, EC 2.1.2.1). Catalysed by glycine hydroxymethyltransferase: Teth39_0524.
- 2-Phospho-D-glycerate <=> Phosphoenolpyruvate. 2-Phospho-D-glycerate <=> Phosphoenolpyruvate + H2O (R00658, EC 4.2.1.11). Catalysed by enolase 1/2/3: Teth39_0735.
- CO2 => Formylmethanofuran. Formylmethanofuran + 2 Oxidized ferredoxin + H2O <=> Methanofuran + 2 Reduced ferredoxin + CO2 + 2 H+ (R03015, EC 1.2.7.12). Catalysed by formylmethanofuran dehydrogenase subunit E: Teth39_0651.
- Acetate <=> Acetyl phosphate. ATP + Acetate <=> ADP + Acetyl phosphate (R00315, EC 2.7.2.1). Catalysed by acetate kinase: Teth39_1295.
- Acetyl phosphate <=> Acetyl-CoA. Acetyl-CoA + Orthophosphate <=> CoA + Acetyl phosphate (R00230, EC 2.3.1.8). Catalysed by phosphate acetyltransferase: Teth39_1296.
- (2R)-O-Phospho-3-sulfolactate => (2R)-3-Sulfolactate. (2R)-O-Phospho-3-sulfolactate + H2O <=> (2R)-3-Sulfolactate + Orthophosphate (R05789, EC 3.1.3.71). Catalysed by 2-phosphosulfolactate phosphatase: Teth39_0568.
- D-Fructose 1,6-bisphosphate => D-Fructose 6-phosphate. D-Fructose 1,6-bisphosphate + H2O <=> D-Fructose 6-phosphate + Orthophosphate (R00762, EC 3.1.3.11). Catalysed by fructose 1,6-bisphosphate aldolase/phosphatase: Teth39_1992.
- CO2 <=> CO. CO + H2O + 2 Oxidized ferredoxin <=> CO2 + 2 Reduced ferredoxin + 2 H+ (R07157, EC 1.2.7.4). Catalysed by anaerobic carbon-monoxide dehydrogenase iron sulfur subunit: Teth39_1659.
- L-Serine => 5,10-Methylenetetrahydromethanopterin. L-Serine + 5,6,7,8-Tetrahydromethanopterin <=> 5,10-Methylenetetrahydromethanopterin + Glycine + H2O (R09099, EC 2.1.2.1). Catalysed by glycine hydroxymethyltransferase: Teth39_0524.
- 2-Phospho-D-glycerate <=> 3-Phospho-D-glycerate (R01518, EC 5.4.2.11, 5.4.2.12). Catalysed by 2,3-bisphosphoglycerate-dependent phosphoglycerate mutase: Teth39_0233; 2,3-bisphosphoglycerate-independent phosphoglycerate mutase: Teth39_0734.
- Formylmethanofuran => Formate. Formylmethanofuran + H2O <=> Formate + Methanofuran (R08060, EC 1.2.7.12). Catalysed by formylmethanofuran dehydrogenase subunit E: Teth39_0651.

This pathway is Methane metabolism - Thermoanaerobacter pseudethanolicus.
KEGG pathway tpd00680
Class: Metabolism > Energy metabolism
